L-alanine degradation via dehydrogenase pathway in Weizmannia acidilactici

Class: Amino-acid degradation. Proteins placed by automatic annotation (unreviewed entries).

Sub-pathway: NH(3) and pyruvate from L-alanine
Step 1 of 1: alanine dehydrogenase (EC 1.4.1.1). Genes: ald (BpJC7_14570, A0A5J4JMC6)
  L-alanine + NAD(+) + H2O = pyruvate + NH4(+) + NADH + H(+) [RHEA:18405]
